EMBL GEMs Corynebacterium nuruki S6 4: Tyrosine metabolism
Organism: Corynebacterium nuruki S6 4
3 reactions and 1 gene.
The model file names no subsystems; reactions are grouped by the subsystem or pathway that their identifiers have in BiGG, VMH, KEGG or MetaCyc, so a group may be only a fragment of its pathway.

1. 4 carboxy 2 hydroxymuconate 6 semialdehyde dehydrogenase, EC 1.2.1.60
   H2O + NAD+ + 2-Hydroxy-5-carboxymethylmuconate-Semialdehyde -> 2 H+ + NADH + 5-Carboxymethyl-2-hydroxymuconate  (cytosol)

2. 5 carboxymethyl 2 hydroxymuconate delta isomerase, EC 5.3.3.10
   5-Carboxymethyl-2-hydroxymuconate -> 5-Carboxy-2-oxohept-3-enedioate  (cytosol)

3. 2-hydroxyhepta-2,4-diene-1,7-dioate isomerase
   2-Hydroxyhepta-2-4-dienedioate <-> 2-Oxohept-3-ene-1,7-dioate  (cytosol)
   Genes: WP_010120099.1